Purine nucleoside salvage in Seriola dumerili

Class: Purine metabolism. Proteins placed by automatic annotation (unreviewed entries).

Member: purine-nucleoside phosphorylase (EC 2.4.2.1). Genes: PNP (A0A3B4TQF0), ENSSDUG00000008615.1 (A0A3B4U0I9)
  guanosine + phosphate = alpha-D-ribose 1-phosphate + guanine [RHEA:13233]
  inosine + phosphate = alpha-D-ribose 1-phosphate + hypoxanthine [RHEA:27646]
  2'-deoxyinosine + phosphate = 2-deoxy-alpha-D-ribose 1-phosphate + hypoxanthine [RHEA:27750]
  2'-deoxyguanosine + phosphate = 2-deoxy-alpha-D-ribose 1-phosphate + guanine [RHEA:27738]
Member: purine-nucleoside phosphorylase (EC 2.4.2.1). Genes: ENSSDUG00000020683.1 (A0A3B4VCV7)
  inosine + phosphate = alpha-D-ribose 1-phosphate + hypoxanthine [RHEA:27646]
  guanosine + phosphate = alpha-D-ribose 1-phosphate + guanine [RHEA:13233]
  2'-deoxyguanosine + phosphate = 2-deoxy-alpha-D-ribose 1-phosphate + guanine [RHEA:27738]
  2'-deoxyinosine + phosphate = 2-deoxy-alpha-D-ribose 1-phosphate + hypoxanthine [RHEA:27750]
Member: purine-nucleoside phosphorylase (EC 2.4.2.1). Genes: ENSSDUG00000008615.1 (A0A3B4TZX4), ENSSDUG00000014135.1 (A0A3B4UNT0), ENSSDUG00000021401.1 (A0A3B4VFK2)
  inosine + phosphate = alpha-D-ribose 1-phosphate + hypoxanthine [RHEA:27646]
  guanosine + phosphate = alpha-D-ribose 1-phosphate + guanine [RHEA:13233]
  2'-deoxyinosine + phosphate = 2-deoxy-alpha-D-ribose 1-phosphate + hypoxanthine [RHEA:27750]
  2'-deoxyguanosine + phosphate = 2-deoxy-alpha-D-ribose 1-phosphate + guanine [RHEA:27738]
